AMP biosynthesis via salvage pathway in Nonomuraea mesophila

Class: Purine metabolism. Proteins placed by automatic annotation (unreviewed entries).

Sub-pathway: AMP from ADP
Step 1 of 1: adenylate kinase (EC 2.7.4.3). Genes: adk (E1295_21715, A0A4R5FE60), adk (E1295_03850, A0A4R5FX22)
  AMP + ATP = 2 ADP [RHEA:12973]

Sub-pathway: AMP from adenine
Step 1 of 1: adenine phosphoribosyltransferase (EC 2.4.2.7). Genes: apt (E1295_03495, A0A4R5FWI8)
  AMP + diphosphate = 5-phospho-alpha-D-ribose 1-diphosphate + adenine [RHEA:16609]
